# Chloroalkane and chloroalkene degradation - Pseudomonas danubii JDS02PS016
KEGG pathway pdan00625
Organism: Pseudomonas danubii JDS02PS016
Derived from the reference map by orthology, which does not show that the pathway is active here.
Only part of this genome's gene assignments is listed here.
Class: Metabolism > Xenobiotics biodegradation and metabolism

## Reactions
Formaldehyde => Formate. Formaldehyde + NAD+ + H2O <=> Formate + NADH + H+ (R00604, EC 1.2.1.46). Catalysed by glutathione-independent formaldehyde dehydrogenase: fdhA (PFZ56_03040).
2-Chloroethanol => Chloroacetaldehyde. 2-Chloroethanol + 2 Ferricytochrome c <=> Chloroacetaldehyde + 2 Ferrocytochrome c + 2 H+ (R05285, EC 1.1.2.8). Catalysed by alcohol dehydrogenase (cytochrome c): exaA (PFZ56_16645), pedH (PFZ56_16670).
